DNA replication in Scheffersomyces stipitis CBS 6054

Class: Genetic information processing. Proteins placed by automatic annotation (unreviewed entries).

Member: ribonucleoside-diphosphate reductase (EC 1.17.4.1). Genes: RNR1.2 (PICST_75662, A3LNA5), RNR1.1 (PICST_29856, A3LP83)
  a 2'-deoxyribonucleoside 5'-diphosphate + [thioredoxin]-disulfide + H2O = a ribonucleoside 5'-diphosphate + [thioredoxin]-dithiol [RHEA:23252]
